ABC transporters - Prodigiosinella confusarubida ATCC 39006
KEGG pathway sera02010
Organism: Prodigiosinella confusarubida ATCC 39006 (Prokaryotes > Bacteria > Enterobacteria > Prodigiosinella)
Derived from the reference map by orthology, which does not show that the pathway is active here.
Class: Environmental Information Processing > Membrane transport

The ATP-binding cassette (ABC) transporters form one of the largest known protein families, and are widespread in bacteria, archaea, and eukaryotes. They couple ATP hydrolysis to active transport of a wide variety of substrates such as ions, sugars, lipids, sterols, peptides, proteins, and drugs. The structure of a prokaryotic ABC transporter usually consists of three components; typically two integral membrane proteins each having six transmembrane segments, two peripheral proteins that bind and hydrolyze ATP, and a periplasmic (or lipoprotein) substrate-binding protein. Many of the genes for the three components form operons as in fact observed in many bacterial and archaeal genomes. On the other hand, in a typical eukaryotic ABC transporter, the membrane spanning protein and the ATP-binding protein are fused, forming a multi-domain protein with the membrane-spanning domain (MSD) and the nucleotide-binding domain (NBD).

[Interactions and regulation (reference wiring, genes placed by orthology)]
* Sulfate/Thiosulfate is linked to the complex of Ser39006_008720 [cysA] + cysW + cysT (relation type not given).
* Orthophosphate is linked to the complex of Ser39006_002695 [pstB] + pstA + pstC + Ser39006_002680 [pstS] (relation type not given).
* Nitrate/Nitrite/Cyanate is linked to the complex of Ser39006_019345 [nrtC] + ntrB + Ser39006_019355 [nrtA] (relation type not given).
* L-Lysine/L-Arginine/L-Ornithine is linked to the complex of Ser39006_005315 [argT]/Ser39006_010785 [argT] + Ser39006_010350 [hisQ] + Ser39006_010355 [hisM] + Ser39006_010360 [hisP] (relation type not given).
* L-Glutamine is linked to the complex of glnQ + Ser39006_016560 [glnP] + Ser39006_016555 [glnH] (relation type not given).
* Orthophosphoric monoester is linked to the complex of phnC + phnE + phnD (relation type not given).
* L-Histidine is linked to the complex of Ser39006_010360 [hisP] + Ser39006_010350 [hisQ] + Ser39006_010355 [hisM] + Ser39006_010345 [hisJ] (relation type not given).
* 4-Amino-5-hydroxymethyl-2-methylpyrimidine/N-Formyl-4-amino-5-aminomethyl-2-methylpyrimidine is linked to the complex of Ser39006_003885 [thiZ] + Ser39006_003890 [thiX] + Ser39006_003895 [thiY] (relation type not given).
* L-Arginine is linked to the complex of Ser39006_015920 [artP] + Ser39006_015930 [artQ] + artM + Ser39006_015925 [artI] + Ser39006_015940 [artJ] (relation type not given).
* L-Glutamate/L-Aspartate is linked to the complex of artP + Ser39006_018325 [gltJ] + Ser39006_018330 [gltK] + Ser39006_018320 [gltI] (relation type not given).
* Octopine/Nopaline is linked to the complex of Ser39006_009700 [occP] + Ser39006_009690 [occQ] + Ser39006_009695 [occM] + Ser39006_009685 [occT] (relation type not given).
* Thiamine is linked to the complex of thiQ + thiP + Ser39006_006050 [thiB] (relation type not given).
* Fe3+ is linked to the complex of Ser39006_009415 [afuC]/Ser39006_013035 [afuC] + Ser39006_009420 [afuB]/Ser39006_013045 [afuB] + Ser39006_009410 [afuA]/Ser39006_013040 [afuA] (relation type not given).
* Molybdate is linked to the complex of Ser39006_017935 [modF] + modC + modB/Ser39006_006495 [modB] + modA/Ser39006_010100 [modA]/Ser39006_017920 [modA] (relation type not given).
* L-Cystine is linked to the complex of Ser39006_000885 [tcyB] + Ser39006_000880 [tcyA] (relation type not given).
* L-Amino acid is linked to the complex of Ser39006_000910 [aapP] + Ser39006_000905 [aapM] + Ser39006_000900 [aapQ] + Ser39006_000895 [aapJ] (relation type not given).
* Putrescine is linked to the complex of Ser39006_015955 [potI] + potG + Ser39006_015970 [potF] + Ser39006_015960 [potH] (relation type not given).
* Maltose/Maltodextrin is linked to the complex of Ser39006_008760 [malK] group (Ser39006_008760 [malK], Ser39006_010950 [malK], Ser39006_020525 [malK], Ser39006_020835 [malK], Ser39006_006390 [msmX], Ser39006_011165 [msmX], Ser39006_013140 [msmX]) + Ser39006_020545 [malG] + Ser39006_020540 [malF] + Ser39006_020535 [malE] (relation type not given).
* Betaine/Choline/L-Proline is linked to the complex of Ser39006_007500 [proV] + Ser39006_007495 [proW] + Ser39006_007490 [proX] (relation type not given).
* Galactose oligosaccharide/Cyclomaltodextrin/Maltodextrin is linked to the complex of Ser39006_008760 [malK] group + Ser39006_010965 [ganQ] + Ser39006_010960 [ganP] + Ser39006_010955 [cycB] (relation type not given).
* L-Valine/L-Leucine/L-Isoleucine is linked to the complex of Ser39006_003320 [livF]/Ser39006_006015 [livF]/Ser39006_022515 [livF] + livG/Ser39006_022510 [livG] + livM/Ser39006_006005 [livM]/Ser39006_022505 [livM] + Ser39006_003305 [livH]/Ser39006_006000 [livH]/Ser39006_022500 [livH] + Ser39006_003300 [livK] group (Ser39006_003300 [livK], Ser39006_005995 [livK], Ser39006_007060 [livK], Ser39006_022495 [livK]) (relation type not given).
* Melibiose/Raffinose/Isomaltotriose is linked to the complex of Ser39006_006390 [msmX]/Ser39006_011165 [msmX]/Ser39006_013140 [msmX] + Ser39006_008740 [msmG] + Ser39006_008745 [msmF] + Ser39006_008750 [msmE] (relation type not given).
* Mannitol/D-Sorbitol is linked to Ser39006_008760 [malK] group (relation type not given).
* D-Methionine is linked to the complex of metN + Ser39006_007400 [metI] + metQ (relation type not given).
* Urea is linked to the complex of Ser39006_007070 [urtE] + Ser39006_007075 [urtD] + Ser39006_007080 [urtC] + Ser39006_007085 [urtB] + Ser39006_007090 [urtA] (relation type not given).
* Sucrose/Maltose/alpha,alpha-Trehalose is linked to Ser39006_006390 [msmX]/Ser39006_011165 [msmX]/Ser39006_013140 [msmX] (relation type not given).
* Pectate/D-Galacturonate is linked to the complex of Ser39006_014605 [togA] + Ser39006_014600 [togN] + Ser39006_014595 [togM] + Ser39006_014610 [togB] (relation type not given).
* Oligopeptide is linked to the complex of Ser39006_013925 [oppF] + oppD + Ser39006_013935 [oppC] + Ser39006_013940 [oppB] + Ser39006_009385 [oppA]/Ser39006_012480 [oppA]/Ser39006_013945 [oppA] (relation type not given).
* Dipeptide/Heme/5-Aminolevulinate is linked to the complex of dppF + Ser39006_003150 [dppD] + Ser39006_003145 [dppC] + Ser39006_003140 [dppB] + Ser39006_003135 [dppA] (relation type not given).
* alpha,alpha-Trehalose/Maltose is linked to Ser39006_010950 [malK] group (Ser39006_008760 [malK], Ser39006_010950 [malK], Ser39006_020525 [malK], Ser39006_020835 [malK]) (relation type not given).
* Glutathione is linked to the complex of Ser39006_001725 [gsiA] + Ser39006_001710 [gsiD] + Ser39006_001715 [gsiC] + Ser39006_001720 [gsiB] (relation type not given).
* Nickel(2+) is linked to the complex of Ser39006_022660 [nikE] + Ser39006_022665 [nikD] + Ser39006_004235 [nikC] + Ser39006_004230 [nikB] + nikA (relation type not given).
* Cellobiose is linked to Ser39006_006390 [msmX]/Ser39006_011165 [msmX]/Ser39006_013140 [msmX] (relation type not given).
* alpha-1,5-L-Arabinobiose/alpha-1,5-L-Arabinotriose/alpha-1,5-L-Arabinotetraose is linked to Ser39006_006390 [msmX]/Ser39006_011165 [msmX]/Ser39006_013140 [msmX] (relation type not given).
* Chitobiose is linked to Ser39006_006390 [msmX]/Ser39006_011165 [msmX]/Ser39006_013140 [msmX] (relation type not given).
* Phospholipid is linked to the complex of Ser39006_000470 [mlaF] + Ser39006_000465 [mlaE] + Ser39006_000455 [mlaC] + mlaD + Ser39006_000450 [mlaB] (relation type not given).
* D-Glucose/D-Mannose is linked to Ser39006_006390 [msmX]/Ser39006_011165 [msmX]/Ser39006_013140 [msmX] (relation type not given).
* L-Arabinose is linked to the complex of araG + araH + Ser39006_013740 [araF] (relation type not given).
* Methyl beta-D-galactoside is linked to the complex of Ser39006_018595 [mglA] + Ser39006_018600 [mglC] + Ser39006_018590 [mglB] (relation type not given).
* D-Xylose is linked to the complex of Ser39006_001335 [xylG] + Ser39006_001330 [xylH]/Ser39006_008045 [xylH] + xylF/Ser39006_008050 [xylF] (relation type not given).
* AI-2/D-Ribose/D-Xylose is linked to the complex of Ser39006_002470 [rbsA]/Ser39006_005715 [rbsA] + Ser39006_002465 [rbsC]/Ser39006_005710 [rbsC] + Ser39006_002460 [rbsB]/Ser39006_005705 [rbsB] (relation type not given).
* D-Galactofuranose is linked to the complex of Ser39006_003680 [ytfQ] + Ser39006_003685 [ytfR] + Ser39006_003690 [ytfT]/Ser39006_003695 [ytfT] (relation type not given).
* D-Allose is linked to the complex of Ser39006_010740 [alsA] + Ser39006_010745 [alsC] + Ser39006_010735 [alsB] (relation type not given).
* sn-Glycerol 3-phosphate is linked to the complex of ugpC/Ser39006_021515 [ugpC] + Ser39006_003375 [ugpE]/Ser39006_021505 [ugpE] + Ser39006_003370 [ugpA]/Ser39006_021500 [ugpA] + Ser39006_003365 [ugpB]/Ser39006_021520 [ugpB] (relation type not given).
* myo-Inositol is linked to the complex of Ser39006_021285 [iatA] + Ser39006_021280 [iatP] + Ser39006_021290 [ibpA] (relation type not given).

[Genes]
* Ser39006_008705: sulfate ABC transporter substrate-binding protein [K23163]
* cysT (Ser39006_008710): sulfate ABC transporter permease subunit CysT [K02046]
* cysW (Ser39006_008715): sulfate ABC transporter permease subunit CysW [K02047]
* Ser39006_008720: sulfate ABC transporter ATP-binding protein [K02045; EC 7.3.2.3]
* Ser39006_019355: nitrate ABC transporter substrate-binding protein [K15576]
* ntrB (Ser39006_019350): nitrate ABC transporter, permease protein [K15577]
* Ser39006_019345: ABC transporter ATP-binding protein [K15578; EC 7.3.2.4]
* Ser39006_003895: thiamine biosynthesis protein [K15598]
* Ser39006_003890: ABC transporter permease [K15599]
* Ser39006_003885: ABC transporter ATP-binding protein [K15600]
* modA (Ser39006_006490): molybdate ABC transporter substrate-binding protein [K02020]
* Ser39006_010100: molybdate ABC transporter substrate-binding protein [K02020]
* Ser39006_017920: molybdate ABC transporter substrate-binding protein [K02020]
* Ser39006_006495: molybdate ABC transporter permease subunit [K02018]
* modB (Ser39006_017915): molybdate ABC transporter permease subunit [K02018]
* modC (Ser39006_006500): molybdenum ABC transporter ATP-binding protein [K02017; EC 7.3.2.5]
* modC (Ser39006_017910): molybdenum ABC transporter ATP-binding protein ModC [K02017; EC 7.3.2.5]
* Ser39006_017935: molybdate ABC transporter ATP-binding protein ModF [K05776]
* Ser39006_009410: ABC transporter substrate-binding protein [K02012]
* Ser39006_013040: ABC transporter substrate-binding protein [K02012]
* Ser39006_009420: iron ABC transporter permease [K02011]
* Ser39006_013045: iron ABC transporter permease [K02011]
* Ser39006_009415: ABC transporter ATP-binding protein [K02010; EC 7.2.2.7]
* Ser39006_013035: ABC transporter substrate-binding protein [K02010; EC 7.2.2.7]
* Ser39006_006050: thiamine ABC transporter substrate binding subunit [K02064]
* thiP (Ser39006_006045): thiamine/thiamine pyrophosphate ABC transporter permease ThiP [K02063]
* thiQ (Ser39006_006040): thiamine ABC transporter ATP-binding protein ThiQ [K02062; EC 7.6.2.15]
* Ser39006_015970: spermidine/putrescine ABC transporter substrate-binding protein PotF [K11073]
* Ser39006_015955: putrescine ABC transporter permease PotI [K11074]
* Ser39006_015960: putrescine ABC transporter permease PotH [K11075]
* potG (Ser39006_015965): polyamine ABC transporter ATP-binding protein [K11076; EC 7.6.2.16]
* Ser39006_007490: proline/glycine betaine ABC transporter substrate-binding protein ProX [K02002]
* Ser39006_007495: proline/glycine betaine ABC transporter permease ProW [K02001]
* Ser39006_007500: proline/glycine betaine ABC transporter ATP-binding protein ProV [K02000; EC 7.6.2.9]
* Ser39006_020535: maltose/maltodextrin ABC transporter substrate-binding protein MalE [K10108]
* Ser39006_020540: maltose ABC transporter permease MalF [K10109]
* Ser39006_020545: maltose ABC transporter permease MalG [K10110]
* Ser39006_008760: sn-glycerol-3-phosphate ABC transporter ATP-binding protein UgpC [K10111; EC 7.5.2.-]
* Ser39006_010950: ABC transporter ATP-binding protein [K10111; EC 7.5.2.-]
* Ser39006_020525: maltose/maltodextrin ABC transporter ATP-binding protein MalK [K10111; EC 7.5.2.-]
* Ser39006_020835: ABC transporter ATP-binding protein [K10111; EC 7.5.2.-]
* Ser39006_006390: sn-glycerol-3-phosphate ABC transporter ATP-binding protein UgpC [K10112; EC 7.5.2.-]
* Ser39006_011165: sn-glycerol-3-phosphate ABC transporter ATP-binding protein UgpC [K10112; EC 7.5.2.-]
* Ser39006_013140: sn-glycerol-3-phosphate ABC transporter ATP-binding protein UgpC [K10112; EC 7.5.2.-]
* Ser39006_010955: cyclodextrin-binding protein [K15770]
* Ser39006_010960: sugar ABC transporter permease [K15771]
* Ser39006_010965: sugar ABC transporter permease [K15772]
* Ser39006_008750: ABC transporter substrate-binding protein [K10117]
* Ser39006_008745: sugar ABC transporter permease [K10118]
* Ser39006_008740: carbohydrate ABC transporter permease [K10119]
* Ser39006_014610: carbohydrate ABC transporter substrate-binding protein [K10192]
* Ser39006_014595: sugar ABC transporter permease [K10193]
* Ser39006_014600: carbohydrate ABC transporter permease [K10194]
* Ser39006_014605: ABC transporter ATP-binding protein [K10195]
* Ser39006_000455: phospholipid-binding protein MlaC [K07323]
* mlaD (Ser39006_000460): outer membrane lipid asymmetry maintenance protein MlaD [K02067]
* Ser39006_000465: ABC transporter permease [K02066]
* Ser39006_000450: STAS domain-containing protein [K07122]
* Ser39006_000470: phospholipid ABC transporter ATP-binding protein MlaF [K02065]
* Ser39006_002460: ribose ABC transporter substrate-binding protein RbsB [K10439]
* Ser39006_005705: sugar ABC transporter substrate-binding protein [K10439]
* Ser39006_002465: ribose ABC transporter permease [K10440]
* Ser39006_005710: ABC transporter permease [K10440]
* Ser39006_002470: ribose ABC transporter ATP-binding protein RbsA [K10441; EC 7.5.2.7]
* Ser39006_005715: sugar ABC transporter ATP-binding protein [K10441; EC 7.5.2.7]
* Ser39006_002475: D-ribose pyranase [K06726; EC 5.4.99.62]
* Ser39006_013740: arabinose ABC transporter substrate-binding protein [K10537]
* araH (Ser39006_013730): L-arabinose ABC transporter permease AraH [K10538]
* araG (Ser39006_013735): L-arabinose ABC transporter ATP-binding protein AraG [K10539; EC 7.5.2.12]
* Ser39006_003680: sugar ABC transporter substrate-binding protein [K23508]
* Ser39006_003690: ABC transporter permease [K23509]
* Ser39006_003695: sugar ABC transporter permease YjfF [K23509]
* Ser39006_003685: sugar ABC transporter ATP-binding protein [K10820; EC 7.5.2.9]
* Ser39006_018590: galactose/glucose ABC transporter substrate-binding protein MglB [K10540]
* Ser39006_018600: galactose/methyl galactoside ABC transporter permease MglC [K10541]
* Ser39006_018595: galactose/methyl galactoside ABC transporter ATP-binding protein MglA [K10542; EC 7.5.2.11]
* xylF (Ser39006_001340): D-xylose ABC transporter substrate-binding protein [K10543]
* Ser39006_008050: sugar ABC transporter substrate-binding protein [K10543]
* Ser39006_001330: sugar ABC transporter permease [K10544]
* Ser39006_008045: hypothetical protein [K10544]
* Ser39006_001335: xylose ABC transporter ATP-binding protein [K10545; EC 7.5.2.10]
* Ser39006_010735: allose ABC transporter [K10549]
* Ser39006_010745: allose ABC transporter [K10550]
* Ser39006_010740: allose ABC transporter ATP-binding protein [K10551; EC 7.5.2.8]
* Ser39006_021290: sugar ABC transporter substrate-binding protein [K17208]
* Ser39006_021280: ABC transporter permease [K17209]
* Ser39006_021285: sugar ABC transporter ATP-binding protein [K17210]
* Ser39006_003365: sn-glycerol-3-phosphate ABC transporter substrate-binding protein UgpB [K05813]
* Ser39006_021520: ABC transporter substrate-binding protein [K05813]
* Ser39006_003370: sn-glycerol-3-phosphate ABC transporter permease UgpA [K05814]
* Ser39006_021500: sugar ABC transporter permease [K05814]
* Ser39006_003375: sn-glycerol-3-phosphate ABC transporter permease UgpE [K05815]
* Ser39006_021505: carbohydrate ABC transporter permease [K05815]
* ugpC (Ser39006_003380): sn-glycerol-3-phosphate import ATP-binding protein UgpC [K05816; EC 7.6.2.10]
* Ser39006_021515: ABC transporter ATP-binding protein [K05816; EC 7.6.2.10]
* Ser39006_002680: phosphate ABC transporter substrate-binding protein PstS [K02040]
* pstC (Ser39006_002685): phosphate ABC transporter permease subunit PstC [K02037]
* pstA (Ser39006_002690): phosphate ABC transporter, permease protein PstA [K02038]
* Ser39006_002695: phosphate ABC transporter ATP-binding protein PstB [K02036; EC 7.3.2.1]
* phnD (Ser39006_017165): phosphonate ABC transporter substrate-binding protein [K02044]
* phnE (Ser39006_017155): phosphonate ABC transporter, permease protein PhnE [K02042]
* phnE (Ser39006_017160): phosphonate ABC transporter, permease protein PhnE [K02042]
* phnC (Ser39006_017170): phosphonate ABC transporter ATP-binding protein [K02041; EC 7.3.2.2]
* Ser39006_005315: ABC transporter substrate-binding protein [K10013]
* Ser39006_010785: ABC transporter substrate-binding protein [K10013]
* Ser39006_010355: histidine ABC transporter permease HisM [K10015]
* Ser39006_010350: histidine ABC transporter permease HisQ [K10016]
* Ser39006_010360: histidine ABC transporter ATP-binding protein HisP [K10017; EC 7.4.2.1]
* Ser39006_010345: histidine ABC transporter substrate-binding protein HisJ [K10014]
* Ser39006_016555: glutamine ABC transporter substrate-binding protein GlnH [K10036]
* Ser39006_016560: glutamine ABC transporter permease GlnP [K10037]
* glnQ (Ser39006_016565): glutamine ABC transporter ATP-binding protein [K10038; EC 7.4.2.1]
* Ser39006_015940: arginine ABC transporter substrate-binding protein [K09996]
* Ser39006_015925: arginine ABC transporter substrate-binding protein [K09997]
* artM (Ser39006_015935): arginine transporter permease subunit ArtM [K09998]
* Ser39006_015930: arginine transporter permease subunit ArtQ [K09999]
* Ser39006_015920: arginine ABC transporter ATP-binding protein ArtP [K10000; EC 7.4.2.1]
* Ser39006_018320: glutamate/aspartate ABC transporter substrate-binding protein [K10001]
* Ser39006_018330: amino acid ABC transporter permease [K10002]
* Ser39006_018325: amino acid ABC transporter permease [K10003]
* artP (Ser39006_018335): amino acid ABC transporter ATP-binding protein [K10004; EC 7.4.2.1]
* Ser39006_009685: ABC transporter substrate-binding protein [K10018]
* Ser39006_009695: ABC transporter permease [K10019]
* Ser39006_009690: ABC transporter permease [K10020]
* Ser39006_009700: histidine/lysine/arginine/ornithine ABC transporter ATP-binding protein [K10021; EC 7.4.2.1]
* Ser39006_000895: amino acid ABC transporter substrate-binding protein [K09969]
* Ser39006_000900: amino acid ABC transporter permease [K09970]
* Ser39006_000905: amino acid ABC transporter permease [K09971]
* Ser39006_000910: amino acid ABC transporter ATP-binding protein [K09972; EC 7.4.2.1]
* Ser39006_000880: amino acid ABC transporter substrate-binding protein [K02424]
* Ser39006_000885: amino acid ABC transporter permease [K10009]
* Ser39006_003300: branched-chain amino acid ABC transporter substrate-binding protein [K01999]
* Ser39006_005995: branched-chain amino acid ABC transporter substrate-binding protein [K01999]
* Ser39006_007060: amino acid ABC transporter substrate-binding protein [K01999]
* Ser39006_022495: amino acid ABC transporter [K01999]
* Ser39006_003305: high-affinity branched-chain amino acid ABC transporter permease LivH [K01997]
* Ser39006_006000: branched-chain amino acid ABC transporter permease [K01997]
* Ser39006_022500: branched-chain amino acid ABC transporter permease [K01997]
* livM (Ser39006_003310): high-affinity branched-chain amino acid ABC transporter permease LivM [K01998]
* Ser39006_006005: branched-chain amino acid ABC transporter permease [K01998]
* Ser39006_022505: branched-chain amino acid ABC transporter permease [K01998]
* livG (Ser39006_003315): ABC transporter ATP-binding protein [K01995]
* livG (Ser39006_006010): ABC transporter ATP-binding protein [K01995]
* Ser39006_022510: ABC transporter ATP-binding protein [K01995]
* Ser39006_003320: high-affinity branched-chain amino acid ABC transporter ATP-binding protein LivF [K01996]
* Ser39006_006015: ABC transporter ATP-binding protein [K01996]
* Ser39006_022515: ABC transporter ATP-binding protein [K01996]
* metQ (Ser39006_007395): MetQ/NlpA family lipoprotein [K02073]
* Ser39006_007400: D-methionine ABC transporter permease MetI [K02072]
* metN (Ser39006_007405): D-methionine ABC transporter, ATP-binding protein [K02071]
* Ser39006_007090: urea ABC transporter substrate-binding protein [K11959]
* Ser39006_007085: branched-chain amino acid ABC transporter permease [K11960]
* Ser39006_007080: ABC transporter permease [K11961]
* Ser39006_007075: ABC transporter ATP-binding protein [K11962]
* Ser39006_007070: ABC transporter ATP-binding protein [K11963]
* Ser39006_009385: oligopeptide ABC transporter substrate-binding protein OppA [K15580]
* Ser39006_012480: oligopeptide ABC transporter substrate-binding protein OppA [K15580]
* Ser39006_013945: oligopeptide ABC transporter substrate-binding protein OppA [K15580]
* Ser39006_013940: oligopeptide ABC transporter permease OppB [K15581]
* Ser39006_013935: oligopeptide ABC transporter permease OppC [K15582]
* oppD (Ser39006_013930): oligopeptide ABC transporter ATP-binding protein OppD [K15583]
* Ser39006_013925: oligopeptide ABC transporter ATP-binding protein OppF [K10823]
* Ser39006_003135: ABC transporter substrate-binding protein [K12368]
* Ser39006_003140: dipeptide ABC transporter permease DppB [K12369]
* Ser39006_003145: dipeptide ABC transporter permease DppC [K12370]
* Ser39006_003150: dipeptide ABC transporter ATP-binding protein [K12371]
* dppF (Ser39006_003155): dipeptide ABC transporter ATP-binding protein [K12372]
* Ser39006_012400: peptide ABC transporter substrate-binding protein SapA [K19226]
* Ser39006_012395: peptide ABC transporter permease SapB [K19227]
* Ser39006_012390: peptide ABC transporter permease SapC [K19228]
* Ser39006_012385: peptide ABC transporter ATP-binding protein SapD [K19229]
* Ser39006_012380: peptide ABC transporter ATP-binding protein SapF [K19230]
* nikA (Ser39006_004225): nickel ABC transporter, nickel/metallophore periplasmic binding protein [K15584]
* Ser39006_004230: nickel ABC transporter permease subunit NikB [K15585]
* Ser39006_004235: nickel ABC transporter permease subunit NikC [K15586]
* Ser39006_022665: ABC transporter ATP-binding protein [K15587; EC 7.2.2.11]
* Ser39006_022660: ABC transporter ATP-binding protein [K10824; EC 7.2.2.11]
* Ser39006_001720: glutathione ABC transporter substrate-binding protein [K13889]
* Ser39006_001715: glutathione ABC transporter permease GsiC [K13890]
* Ser39006_001710: glutathione ABC transporter permease GsiD [K13891]
* Ser39006_001725: ABC transporter ATP-binding protein [K13892]
* Ser39006_016295: ABC transporter substrate-binding protein [K13893]
